# Glycolysis / Gluconeogenesis - Thermus antranikianii
KEGG pathway tant00010
Organism: Thermus antranikianii (Prokaryotes > Bacteria > Deinococcota > Thermus)
Projected from a reference pathway through KEGG orthologs, so not all of it need apply to this organism.
Class: Metabolism > Carbohydrate metabolism

Glycolysis is the process of converting glucose into pyruvate and generating small amounts of ATP (energy) and NADH (reducing power). It is a central pathway that produces important precursor metabolites: six-carbon compounds of glucose-6P and fructose-6P and three-carbon compounds of glycerone-P, glyceraldehyde-3P, glycerate-3P, phosphoenolpyruvate, and pyruvate. Acetyl-CoA, another important precursor metabolite, is produced by oxidative decarboxylation of pyruvate. When the enzyme genes of this pathway are examined in completely sequenced genomes, the reaction steps of three-carbon compounds from glycerone-P to pyruvate form a conserved core module, which is found in almost all organisms and which sometimes contains operon structures in bacterial genomes. Gluconeogenesis is a synthesis pathway of glucose from noncarbohydrate precursors. It is essentially a reversal of glycolysis with minor variations of alternative paths.

## Glycolysis (Embden-Meyerhof pathway), glucose => pyruvate (module M00001, complete in this genome)
Step 1: alpha-D-Glucose => alpha-D-Glucose 6-phosphate. ATP + alpha-D-Glucose <=> ADP + alpha-D-Glucose 6-phosphate (R01786, EC 2.7.1.2). Catalysed by glucokinase: KNN15_03555.
Step 2: alpha-D-Glucose 6-phosphate <=> D-Fructose 6-phosphate (R13199, EC 5.3.1.9). Catalysed by glucose-6-phosphate isomerase: pgi (KNN15_04575), KNN15_12850.
Step 3: D-Fructose 6-phosphate => D-Fructose 1,6-bisphosphate. ATP + D-Fructose 6-phosphate <=> ADP + D-Fructose 1,6-bisphosphate (R00756, EC 2.7.1.11). Catalysed by 6-phosphofructokinase 1: pfkA (KNN15_04070).
Step 4: D-Fructose 1,6-bisphosphate <=> Glycerone phosphate + D-Glyceraldehyde 3-phosphate (R01068, EC 4.1.2.13). Catalysed by fructose 1,6-bisphosphate aldolase/phosphatase: fbp (KNN15_11025); fructose-bisphosphate aldolase, class II: fba (KNN15_01485), KNN15_01550.
Step 5: Glycerone phosphate <=> D-Glyceraldehyde 3-phosphate. D-Glyceraldehyde 3-phosphate <=> Glycerone phosphate (R01015, EC 5.3.1.1). Catalysed by triosephosphate isomerase (TIM): tpiA (KNN15_11585).
Step 6: D-Glyceraldehyde 3-phosphate <=> 3-Phospho-D-glyceroyl phosphate. D-Glyceraldehyde 3-phosphate + Orthophosphate + NAD+ <=> 3-Phospho-D-glyceroyl phosphate + NADH + H+ (R01061, EC 1.2.1.12). Catalysed by glyceraldehyde 3-phosphate dehydrogenase (phosphorylating): gap (KNN15_11595).
Step 7: 3-Phospho-D-glyceroyl phosphate <=> 3-Phospho-D-glycerate. ATP + 3-Phospho-D-glycerate <=> ADP + 3-Phospho-D-glyceroyl phosphate (R01512, EC 2.7.2.3). Catalysed by phosphoglycerate kinase: KNN15_11590.
Step 8: 3-Phospho-D-glycerate <=> 2-Phospho-D-glycerate. 2-Phospho-D-glycerate <=> 3-Phospho-D-glycerate (R01518, EC 5.4.2.12). Catalysed by 2,3-bisphosphoglycerate-independent phosphoglycerate mutase: KNN15_01615.
Step 9: 2-Phospho-D-glycerate <=> Phosphoenolpyruvate. 2-Phospho-D-glycerate <=> Phosphoenolpyruvate + H2O (R00658, EC 4.2.1.11). Catalysed by enolase 1/2/3: eno (KNN15_04140).
Step 10: Phosphoenolpyruvate => Pyruvate. ATP + Pyruvate <=> ADP + Phosphoenolpyruvate (R00200, EC 2.7.1.40). Catalysed by pyruvate kinase: pyk (KNN15_04145).

## Gluconeogenesis, oxaloacetate => fructose-6P (module M00003, complete in this genome)
Step 1: Oxaloacetate => Phosphoenolpyruvate. ATP + Oxaloacetate <=> ADP + Phosphoenolpyruvate + CO2 (R00341, EC 4.1.1.49). Catalysed by phosphoenolpyruvate carboxykinase (ATP): pckA (KNN15_04580).
Step 2: Phosphoenolpyruvate <=> 2-Phospho-D-glycerate. Reaction R00658 (eno), as in step 9 of module M00001.
Step 3: 2-Phospho-D-glycerate <=> 3-Phospho-D-glycerate. Reaction R01518 (KNN15_01615), as in step 8 of module M00001.
Step 4: 3-Phospho-D-glycerate <=> 3-Phospho-D-glyceroyl phosphate. Reaction R01512 (KNN15_11590), as in step 7 of module M00001.
Step 5: 3-Phospho-D-glyceroyl phosphate <=> D-Glyceraldehyde 3-phosphate. Reaction R01061 (gap), as in step 6 of module M00001.
Step 6: D-Glyceraldehyde 3-phosphate <=> Glycerone phosphate. Reaction R01015 (tpiA), as in step 5 of module M00001.
Step 7: Glycerone phosphate + D-Glyceraldehyde 3-phosphate <=> D-Fructose 1,6-bisphosphate. Reaction R01068 (fbp, fba, KNN15_01550), as in step 4 of module M00001.
Step 8: D-Fructose 1,6-bisphosphate => D-Fructose 6-phosphate. D-Fructose 1,6-bisphosphate + H2O <=> D-Fructose 6-phosphate + Orthophosphate (R00762, EC 3.1.3.11). Catalysed by fructose 1,6-bisphosphate aldolase/phosphatase: fbp; fructose-1,6-bisphosphatase II: glpX (KNN15_00905), glpX (KNN15_01515).

## Pyruvate oxidation, pyruvate => acetyl-CoA (module M00307, complete in this genome)
Step 1: Pyruvate + Thiamin diphosphate => 2-(alpha-Hydroxyethyl)thiamine diphosphate. Pyruvate + Thiamin diphosphate <=> 2-(alpha-Hydroxyethyl)thiamine diphosphate + CO2 (R00014, EC 1.2.4.1). Catalysed by pyruvate dehydrogenase E1 component subunit alpha: pdhA (KNN15_11520); pyruvate dehydrogenase E1 component subunit beta: KNN15_11515; pyruvate dehydrogenase E1 component: aceE (KNN15_04730).
Step 2: 2-(alpha-Hydroxyethyl)thiamine diphosphate + Enzyme N6-(lipoyl)lysine <=> [Dihydrolipoyllysine-residue acetyltransferase] S-acetyldihydrolipoyllysine + Thiamin diphosphate (R03270, EC 1.2.4.1). Catalysed by pyruvate dehydrogenase E1 component subunit alpha: pdhA; pyruvate dehydrogenase E1 component subunit beta: KNN15_11515; pyruvate dehydrogenase E1 component: aceE.
Step 3: [Dihydrolipoyllysine-residue acetyltransferase] S-acetyldihydrolipoyllysine <=> Acetyl-CoA + Enzyme N6-(dihydrolipoyl)lysine. Acetyl-CoA + Enzyme N6-(dihydrolipoyl)lysine <=> CoA + [Dihydrolipoyllysine-residue acetyltransferase] S-acetyldihydrolipoyllysine (R02569, EC 2.3.1.12). Catalysed by pyruvate dehydrogenase E2 component (dihydrolipoyllysine-residue acetyltransferase): KNN15_04735.
- Alternative to steps 1-3: Pyruvate => Acetyl-CoA. Pyruvate + CoA + NAD+ <=> Acetyl-CoA + CO2 + NADH + H+ (R00209, EC 1.2.1.104). Catalysed by pyruvate dehydrogenase E1 component subunit alpha: pdhA; pyruvate dehydrogenase E1 component subunit beta: KNN15_11515; pyruvate dehydrogenase E1 component: aceE; dihydrolipoyl dehydrogenase: lpdA (KNN15_05380), lpdA (KNN15_05550); pyruvate dehydrogenase E2 component (dihydrolipoyllysine-residue acetyltransferase): KNN15_04735. Alternatively: 2 Reduced ferredoxin + Acetyl-CoA + CO2 + 2 H+ <=> 2 Oxidized ferredoxin + Pyruvate + CoA (R01196, EC 1.2.7.1, 1.2.7.11). Catalysed by 2-oxoglutarate/2-oxoacid ferredoxin oxidoreductase subunit alpha: KNN15_04510; 2-oxoglutarate/2-oxoacid ferredoxin oxidoreductase subunit beta: KNN15_04515; pyruvate-ferredoxin/flavodoxin oxidoreductase: nifJ (KNN15_11300). Alternatively: Pyruvate + CoA + Oxidized flavodoxin <=> Acetyl-CoA + CO2 + Reduced flavodoxin (R10866, EC 1.2.8.1). Catalysed by pyruvate-ferredoxin/flavodoxin oxidoreductase: nifJ.
Step 4: Enzyme N6-(dihydrolipoyl)lysine <=> Enzyme N6-(lipoyl)lysine. Enzyme N6-(dihydrolipoyl)lysine + NAD+ <=> Enzyme N6-(lipoyl)lysine + NADH + H+ (R07618, EC 1.8.1.4). Catalysed by dihydrolipoyl dehydrogenase: lpdA.

## Further reactions
- beta-D-Glucose => beta-D-Glucose 6-phosphate. ATP + beta-D-Glucose <=> ADP + beta-D-Glucose 6-phosphate (R01600, EC 2.7.1.2). Catalysed by glucokinase: KNN15_03555.
- alpha-D-Glucose 6-phosphate <=> beta-D-Glucose 6-phosphate (R02739, EC 5.3.1.9). Catalysed by glucose-6-phosphate isomerase: pgi, KNN15_12850.
- alpha-D-Glucose 6-phosphate <=> beta-D-Fructose 6-phosphate (R02740, EC 5.3.1.9). Catalysed by glucose-6-phosphate isomerase: pgi, KNN15_12850.
- Pyruvate <=> Phosphoenolpyruvate. ATP + Pyruvate + H2O <=> AMP + Phosphoenolpyruvate + Orthophosphate (R00199, EC 2.7.9.2). Catalysed by pyruvate, water dikinase: ppsA (KNN15_02375).
- Pyruvate <=> Phosphoenolpyruvate. ATP + Pyruvate + Orthophosphate <=> AMP + Phosphoenolpyruvate + Diphosphate (R00206, EC 2.7.9.1). Catalysed by pyruvate, orthophosphate dikinase: ppdK (KNN15_10355).
- Acetate => Acetyl-CoA. ATP + Acetate + CoA <=> AMP + Diphosphate + Acetyl-CoA (R00235, EC 6.2.1.1). Catalysed by acetyl-CoA synthetase: KNN15_08700, KNN15_08705, acs (KNN15_08710), KNN15_09290.
- D-Glucose 1-phosphate <=> alpha-D-Glucose 6-phosphate (R00959, EC 5.4.2.2). Catalysed by phosphoglucomutase: KNN15_04835.

## Modules complete in this genome
- Glycolysis, core module involving three-carbon compounds (M00002)
- Gluconeogenesis, oxaloacetate => fructose-6P (M00003)
- Glycolysis (Embden-Meyerhof pathway), glucose => pyruvate (M00001)
- Pyruvate oxidation, pyruvate => acetyl-CoA (M00307)
